# Mismatch repair - Daphnia carinata
KEGG pathway dcar03430
Organism: Daphnia carinata (Eukaryotes > Animals > other Arthropods > Crustaceans)
Projected from a reference pathway through KEGG orthologs, so not all of it need apply to this organism.
Only part of this genome's gene assignments is listed here.
Class: Genetic Information Processing > Replication and repair

## Genes
130703624: DNA polymerase delta subunit 3 [K03504]
PCNA (130694993): proliferating cell nuclear antigen [K04802]
spel1 (130689708): DNA mismatch repair protein MSH2 [K08735]
130703855: DNA mismatch repair protein MSH3 [K08736]
Gnf1 (130693417): replication factor C subunit 1 [K10754]
130702725: replication factor C subunit 2-like [K10755]
RfC38 (130687419): replication factor C subunit 3-like [K10756]
